Photosynthesis > photophosphorylation > chlororespiration > NADH dehydrogenase-like (NDH) complex > assembly and maintenance > assembly factor (NDF5)
Olea europaea, MapMan bin assignment (PLAZA 5.0)

Identifier: 1.1.8.1.6.7
Parent bin: Photosynthesis > photophosphorylation > chlororespiration > NADH dehydrogenase-like (NDH) complex > assembly and maintenance

Genes assigned to this bin (1):
- Oeu060006.1
